Complex I biogenesis

Organism: Dictyostelium discoideum
Source: Reactome R-DDI-6799198; GO: mitochondrial respiratory chain complex I assembly (GO:0032981)

Inferred computationally, by protein orthology, from the curated human pathway; names of forms and residue numbers follow that pathway's proteins.

PMID: 20552642, 24191001, 38372588, 16760263, 21924235

Part of: Respiratory electron transport

Steps in order, forming a cycle whose starting point here is arbitrary:

Step 1. NUBPL transfers 4Fe-4S to Complex I subunits
Reaction: NDUF subunits + NUBPL:4Fe-4S -> NDUF:4Fe-4S subunits + NUBPL
Location: mitochondrial matrix
Activators (+): HSPA9:HSCB
Where:
  NDUF subunits = any of NDUFS1 (nad11), nad7, NDUFS7, NDUFS8
  NUBPL:4Fe-4S = complex of 4Fe-4S, NUBPL
  NDUF:4Fe-4S subunits = any of NDUFS1:2x4Fe-4S, NDUFS2:4Fe-4S, NDUFS7:4Fe-4S, NDUFS8:2x4Fe-4S
  NDUFS1:2x4Fe-4S = complex of NDUFS1 (nad11), 2 4Fe-4S
  NDUFS2:4Fe-4S = complex of 4Fe-4S, nad7
  NDUFS7:4Fe-4S = complex of 4Fe-4S, NDUFS7
  NDUFS8:2x4Fe-4S = complex of 2 4Fe-4S, NDUFS8
  HSPA9:HSCB = complex of HSCB (DDB_G0280889), mhsp70
PMID: 24191001
Leads to: step 2, step 4

Step 2. NUBPL binds 4Fe-4S
Reaction: NUBPL + 4Fe-4S -> NUBPL:4Fe-4S
Location: mitochondrial matrix
PMID: 23553477, 19752196
Leads to: step 3, step 1

Step 3. NUBPL transfers 4Fe-4S to NDUFV1, V2
Reaction: FMN [mitochondrial matrix] + 2 NUBPL:4Fe-4S [mitochondrial matrix] + NDUFV2 [mitochondrial inner membrane] + NDUFV1 [mitochondrial inner membrane] -> NDUFV1:4Fe-4S:FMN [mitochondrial inner membrane] + 2 NUBPL [mitochondrial matrix] + NDUFV2:4Fe-4S [mitochondrial inner membrane]
Activators (+): HSPA9:HSCB [mitochondrial matrix]
Where:
  NDUFV1:4Fe-4S:FMN = complex of 4Fe-4S, FMN, NDUFV1
  NDUFV2:4Fe-4S = complex of NDUFV2, 4Fe-4S
PMID: 9571201, 24191001
Leads to: step 2

Step 4. NDUF subunits bind to form the IP subcomplex
Reaction: NDUFS8:2x4Fe-4S + NDUFS7:4Fe-4S + NDUFA9:FAD + nad9 + NDUFAF7:NDUFS2:2x4Fe-4S -> IP subcomplex
Location: mitochondrial matrix
Where:
  NDUFA9:FAD = complex of FAD, NDUFA9
  NDUFAF7:NDUFS2:2x4Fe-4S = complex of NDUFS2:4Fe-4S, midA
  IP subcomplex = complex of NDUFS8:2x4Fe-4S, NDUFS7:4Fe-4S, NDUFA9:FAD, nad9, NDUFAF7:NDUFS2:2x4Fe-4S
PMID: 20552642, 24191001

Genes (12): DDB_G0280889, mhsp70, midA, nad11, nad7, nad9, ndufa9, ndufs7, ndufs8, ndufv1, ndufv2, nubpl